A KEGG organism pathway
Organism: Sinocyclocheilus grahami (golden-line barbel) (Eukaryotes > Animals > Fishes > Cypriniformes)
Projected from a reference pathway through KEGG orthologs, so not all of it need apply to this organism.

Genes:
* 107582926: collagen alpha-1(I) chain-like [K06236]
* col1a1a (107585052): collagen alpha-1(I) chain-like isoform X1 [K06236]
* 107561997: collagen alpha-1(I) chain-like [K06236]
* 107591591: collagen alpha-2(I) chain-like [K06236]
* 107571757: collagen alpha-1(I) chain-like [K06236]
* col1a2 (107593526): collagen alpha-2(I) chain [K06236]
* 107590309: collagen alpha-1(XI) chain-like [K19721]
* 107595721: collagen alpha-1(I) chain-like [K19721]
* 107562716: collagen alpha-2(V) chain-like isoform X1 [K19721]
* 107574294: collagen alpha-1(V) chain-like [K19721]
* 107587984: collagen alpha-1(XI) chain-like [K19721]
* 107594685: collagen alpha-1(XI) chain-like [K19721]
* 107552608: collagen alpha-1(XXVII) chain B-like [K19721]
* 107572909: collagen alpha-1(XI) chain-like [K19721]
* 107575375: collagen alpha-2(XI) chain-like [K19721]
* 107584652: collagen alpha-1(XI) chain-like [K19721]
* 107584663: collagen alpha-1(XXVII) chain A-like [K19721]
* col5a3a (107563316): collagen alpha-1(XI) chain-like [K19721]
* 107570242: collagen alpha-1(XXIV) chain-like [K19721]
* 107564536: collagen alpha-1(XI) chain-like [K19721]
* col27a1a (107585625): collagen alpha-1(XXVII) chain A [K19721]
* 107584152: collagen alpha-2(V) chain-like isoform X1 [K19721]
* 107585431: collagen alpha-1(V) chain-like [K19721]
* 107587699: collagen alpha-1(XXVII) chain B-like [K19721]
* 107587426: collagen alpha-1(V) chain-like [K19721]
* 107548772: collagen alpha-1(I) chain-like [K19721]
* col5a2b (107555399): collagen alpha-2(V) chain-like [K19721]
* 107560224: collagen alpha-1(I) chain-like [K19721]
* col11a2 (107566638): collagen alpha-2(XI) chain [K19721]
* col11a1 (107548893): collagen alpha-1(XI) chain [K19721]
* 107587469: collagen alpha-1(V) chain-like [K19721]
* col9a2 (107566220): collagen alpha-2(IX) chain-like [K08131]
* 107597184: collagen alpha-1(IX) chain-like [K08131]
* 107601058: collagen alpha-1(IX) chain-like [K08131]
* col9a1c (107554574): collagen alpha-1(IX) chain-like [K08131]
* 107576365: collagen alpha-2(IX) chain-like [K08131]
* col9a3 (107569340): collagen alpha-3(IX) chain [K08131]
* 107598802: collagen alpha-3(IX) chain-like [K08131]
* col9a1a (107563512): collagen alpha-1(IX) chain-like [K08131]
* 107564684: collagen alpha-1(IX) chain-like [K08131]
* 107585689: decorin-like [K04660]
* 107565639: decorin-like [K04660]
* 107561627: versican core protein-like isoform X1 [K06793]
* 107570611: elastin-like [K14211]
* 107556078: collagen alpha-6(VI) chain-like [K06238]
* col6a3 (107555070): collagen alpha-3(VI) chain [K06238]
* 107561762: collagen alpha-6(VI) chain-like [K06238]
* 107573124: collagen alpha-2(VI) chain-like isoform X1 [K06238]
* 107581696: collagen alpha-1(VI) chain-like [K06238]
* 107575482: LOW QUALITY PROTEIN: collagen alpha-6(VI) chain-like [K06238]
* col6a1 (107551781): collagen alpha-1(VI) chain-like [K06238]
* 107551805: collagen alpha-2(VI) chain-like isoform X1 [K06238]
* 107588488: collagen alpha-6(VI) chain-like [K06238]
* 107597647: collagen alpha-6(VI) chain-like [K06238]
* 107567775: collagen alpha-3(VI) chain-like [K06238]
* thbs1 (107567351): thrombospondin-1 [K16857]
* 107568499: thrombospondin-1-like [K16857]
* thbs1b (107601983): thrombospondin-1-like [K16857]
* 107549089: thrombospondin-1-like [K16857]
* 107581559: thrombospondin-2-like isoform X1 [K04659]
* thbs2a (107602940): thrombospondin-2-like [K04659]
* 107566173: thrombospondin-2-like [K04659]
* thbs3a (107592643): thrombospondin-3a [K04659]
* 107592497: thrombospondin-3a-like [K04659]
* 107598217: thrombospondin-3b [K04659]
* 107599356: thrombospondin-4-B-like [K04659]
* 107555496: thrombospondin-4-B-like isoform X1 [K04659]
* thbs4b (107585629): thrombospondin-4-B isoform X1 [K04659]
* thbs4 (107587510): thrombospondin-4 [K04659]
* 107553192: thrombospondin-2-like [K04659]
* 107550190: thrombospondin-3b-like [K04659]
* comp (107553561): cartilage oligomeric matrix protein [K04659]
* 107578010: thrombospondin-3a-like [K04659]
* fbn1 (107595388): fibrillin-2-like [K06825]
* 107549363: fibrillin-2-like [K23342]
* fbn3 (107561589): fibrillin-2-like [K23342]
* 107567994: LOW QUALITY PROTEIN: fibrillin-2-like [K23342]
* col4a5 (107557514): collagen alpha-5(IV) chain isoform X1 [K06237]
* 107557517: collagen alpha-6(IV) chain-like isoform X1 [K06237]
* 107559495: collagen alpha-1(IV) chain-like [K06237]
* 107559512: collagen alpha-2(IV) chain-like [K06237]
* 107557927: collagen alpha-2(IV) chain-like [K06237]
* col4a1 (107557928): collagen alpha-1(IV) chain-like isoform X1 [K06237]
* col4a3 (107586745): collagen alpha-5(IV) chain-like [K06237]
* col4a4 (107586757): collagen alpha-4(IV) chain-like [K06237]
* 107596474: collagen alpha-5(IV) chain-like [K06237]
* 107596476: collagen alpha-6(IV) chain-like isoform X1 [K06237]
* fbln2 (107567501): fibulin-2-like [K17307]
* fbln1 (107549608): fibulin-1 [K17307]
* 107551113: fibulin-2-like [K17307]
* 107568451: basement membrane-specific heparan sulfate proteoglycan core protein-like [K06255]
* 107571434: LOW QUALITY PROTEIN: basement membrane-specific heparan sulfate proteoglycan core protein-like [K06255]
* 107549538: nidogen-2-like [K06826]
* 107558365: nidogen-1-like [K06826]
* 107564977: nidogen-2-like [K06826]
* nid1a (107557717): nidogen-1 [K06826]
* 107583454: LOW QUALITY PROTEIN: nidogen-2-like [K06826]
* 107564753: nidogen-1-like [K06826]
* 107551060: fibronectin-like [K05717]
* fn1a (107602895): fibronectin-like [K05717]
* 107564852: syndecan-2-A-like [K16336]
* 107596743: syndecan-2-A-like [K16336]
* 107592944: syndecan-2-A-like [K16336]
* sdc2 (107591973): syndecan-2-like isoform X1 [K16336]
* 107593566: syndecan-3-like [K16337]
* 107591629: syndecan-3-like [K16337]
* 107595421: syndecan-4-like [K16338]
* 107587566: syndecan-4-like [K16338]
* agrn (107591095): agrin-like isoform X1 [K06254]
* 107593945: agrin-like [K06254]
* 107577956: biglycan-like [K08118]
* 107593448: biglycan-like [K08118]
* 107550196: biglycan-like [K08118]
* 107560944: biglycan-like [K08118]
* 107570028: desmocollin-2-like [K07601]
* dsc2l (107588868): desmocollin-2-like [K07601]
* 107600321: desmoglein-2-like [K07597]
* 107600323: desmoglein-2-like [K07597]
* 107559724: desmoglein-3-like [K07597]
* 107588893: desmoglein-2-like [K07597]
* 107559725: desmoglein-2-like [K07597]
* 107588915: desmoglein-2-like [K07597]
* 107586091: LOW QUALITY PROTEIN: plakophilin-2-like [K12642]
* 107589947: plakophilin-2-like isoform X1 [K12642]
* 107549862: junction plakoglobin-like [K10056]
* jupa (107562072): junction plakoglobin-like isoform X1 [K10056]
* 107562513: junction plakoglobin-like [K10056]
* 107563614: junction plakoglobin-like [K10056]
* 107593747: desmoplakin-like [K10381]
* 107557021: desmoplakin-like [K10381]
* 107567868: desmoplakin-like [K10381]
* dspb (107567016): desmoplakin-like [K10381]
* 107599242: vimentin A2-like [K07606]
* vim (107554974): vimentin [K07606]
* 107570952: vimentin-like [K07606]
* viml (107600213): vimentin A2 [K07606]
* vimr1 (107574909): vimentin-like isoform X1 [K07606]
* 107566324: desmin-like [K07610]
* 107577100: desmin-like [K07610]
* 107583969: glial fibrillary acidic protein-like [K07610]
* 107602901: desmin-like isoform X1 [K07610]
* vimr2 (107550757): desmin-like isoform X1 [K07610]
* 107551085: desmin-like [K07610]
* 107579501: glial fibrillary acidic protein-like isoform X1 [K07610]
* 107587895: glial fibrillary acidic protein-like [K07610]
* 107566784: desmin-like [K07610]
* 107554145: laminin, alpha 1/2 [K05637]
* lama2 (107560484): laminin subunit alpha-2 [K05637]
* lama1 (107559390): laminin, alpha 1/2 [K05637]
* itga1 (107595560): integrin alpha-1-like [K06480]
* 107562550: integrin alpha-1-like [K06480]
* itga2 (107595535): integrin alpha-2 [K06481]
* 107597671: integrin alpha-2-like [K06481]
* 107562551: integrin alpha-2-like [K06481]
* itga2b (107590780): integrin alpha-8-like [K06476]
* 107601250: integrin alpha-3-like isoform X1 [K06482]
* 107557321: integrin alpha-3-like [K06482]
* itga3b (107598652): integrin alpha-3 [K06482]
* 107601390: integrin alpha-4-like isoform X1 [K06483]
* 107601621: integrin alpha-4-like [K06483]
* 107599342: integrin alpha-5-like [K06484]
* 107594039: integrin alpha-5-like [K06484]
* itga6a (107602345): integrin alpha-6 [K06485]
* 107602729: integrin alpha-6-like [K06485]
* 107588238: integrin alpha-6-like [K06485]
* 107556704: integrin alpha-6-like [K06485]
* itga6l (107593233): integrin alpha-6-like [K06485]
* itga7 (107567937): integrin alpha-7 isoform X1 [K06583]
* itga8 (107549211): integrin alpha-8 [K06584]
* 107598003: integrin alpha 8 [K06584]
* 107573726: integrin alpha 9 [K06585]
* 107585444: integrin alpha 9 [K06585]
* 107598435: integrin alpha 10 [K06586]
* 107596623: integrin alpha 10 [K06586]
* 107574230: integrin alpha 11 [K06587]
* itga11b (107549615): integrin alpha 11 [K06587]
* 107557700: integrin alpha 11 [K06587]
* 107553082: integrin alpha 11 [K06587]
* itgav (107560459): integrin alpha-V [K06487]
* 107562103: integrin alpha-V-like [K06487]
* 107563813: integrin beta-1-A-like [K05719]
* itgb1a (107565694): integrin beta-1-like [K05719]
* 107566918: integrin beta-1-like isoform X1 [K05719]
* itgb3b (107552749): integrin beta-3 [K06493]
* 107552441: integrin beta-3-like [K06493]
* 107578913: integrin beta-3-like [K06493]
* 107557197: integrin beta-4-like [K06525]
* 107599031: integrin beta-4-like [K06525]
* itgb5 (107555040): integrin beta-5 isoform X1 [K06588]
* 107555348: integrin beta 5 [K06588]
* 107564862: integrin beta-6-like [K06589]
* 107597145: integrin beta-6-like [K06589]
* 107582697: integrin beta-7-like [K06590]
* itgb7 (107585205): integrin beta-7 isoform X1 [K06590]
* itgb8 (107573802): integrin beta-8-like [K06591]
* 107568809: integrin beta-6-like [K06591]
* tln2b (107589353): talin-2-like [K06271]
* 107585970: talin-2-like isoform X1 [K06271]
* 107572191: talin-1-like [K06271]
* 107568645: talin-2-like [K06271]
* 107594165: talin-2 [K06271]
* 107550205: talin-2-like [K06271]
* 107597760: LOW QUALITY PROTEIN: vinculin-like [K05700]
* 107559309: vinculin-like [K05700]
* vclb (107595178): LOW QUALITY PROTEIN: vinculin-like [K05700]
* 107601794: vinculin-like [K05700]
* actn2b (107583633): alpha-actinin-2-like [K21073]
* 107568314: alpha-actinin-3-like isoform X1 [K21073]
* 107577945: alpha-actinin-2-like [K21073]
* 107597780: alpha-actinin-2-like [K21073]
* 107553796: alpha-actinin-3-like [K21073]
* 107552853: alpha-actinin-2 [K21073]
* 107581721: actin, cytoplasmic 1-like [K05692]
* 107590707: actin, cytoplasmic 1 isoform X1 [K05692]
* 107564595: actin, cytoplasmic 1 [K05692]
* 107591725: actin, cytoplasmic 1 [K05692]
* 107564392: dystroglycan-like [K06265]
* 107592827: dystroglycan-like [K06265]
* 107591594: epsilon-sarcoglycan-like isoform X1 [K27061]
* sgce (107593529): epsilon-sarcoglycan isoform X1 [K27061]
* 107601954: beta-sarcoglycan-like isoform X1 [K12566]
* 107597442: beta-sarcoglycan-like isoform X1 [K12566]
* 107569546: delta-sarcoglycan-like [K12563]
* 107564508: delta-sarcoglycan-like isoform X1 [K12563]
* sgcg (107593480): gamma-sarcoglycan-like [K12564]
* 107561749: gamma-sarcoglycan-like [K12564]
* 107562916: zeta-sarcoglycan-like [K27062]
* 107565484: zeta-sarcoglycan-like [K27062]
* 107583919: sarcospan-like [K22194]
* sspn (107553968): sarcospan-like [K22194]
* 107565081: dystrophin-like [K10366]
* 107586867: dystrophin-like [K10366]
* 107587638: alpha-1-syntrophin-like [K24063]
* 107553900: alpha-1-syntrophin-like [K24063]
* 107596627: beta-1-syntrophin-like [K24064]
* sntb2 (107555730): beta-2-syntrophin [K24064]
* 107555263: dystrobrevin alpha-like [K26998]
* 107599680: dystrobrevin alpha-like isoform X1 [K26998]
* 107580954: filamin-C-like isoform X1 [K27393]
* 107592205: filamin-C-like isoform X1 [K27393]
* 107560077: filamin-C-like [K27393]
* flnca (107555727): filamin-C-like [K27393]
* 107551687: sodium/potassium-transporting ATPase subunit alpha-3 isoform X1 [K01539; EC 7.2.2.13]
* 107555257: sodium/potassium-transporting ATPase subunit alpha-1-like [K01539; EC 7.2.2.13]
* 107555258: sodium/potassium-transporting ATPase subunit alpha-1-like isoform X1 [K01539; EC 7.2.2.13]
* 107555259: sodium/potassium-transporting ATPase subunit alpha-1-like [K01539; EC 7.2.2.13]
* 107555265: sodium/potassium-transporting ATPase subunit alpha-1 [K01539; EC 7.2.2.13]
* 107568774: sodium/potassium-transporting ATPase subunit alpha-1-like [K01539; EC 7.2.2.13]
* 107568776: sodium/potassium-transporting ATPase subunit alpha-1-like [K01539; EC 7.2.2.13]
* 107582039: sodium/potassium-transporting ATPase subunit alpha-3-like isoform X1 [K01539; EC 7.2.2.13]
* atp1a3a (107549859): sodium/potassium-transporting ATPase subunit alpha-3-like [K01539; EC 7.2.2.13]
* atp1a1b (107569141): sodium/potassium-transporting ATPase subunit alpha-1 isoform X1 [K01539; EC 7.2.2.13]
* 107557871: sodium/potassium-transporting ATPase subunit alpha-2-like [K01539; EC 7.2.2.13]
* atp1b3b (107563006): sodium/potassium-transporting ATPase subunit beta-3-like [K01540]
* 107567108: sodium/potassium-transporting ATPase subunit beta-2-like [K01540]
* 107572975: sodium/potassium-transporting ATPase subunit beta-2-like [K01540]
* 107599200: sodium/potassium-transporting ATPase subunit beta-2-like isoform X1 [K01540]
* 107586865: sodium/potassium-transporting ATPase subunit beta-233-like [K01540]
* 107550763: protein ATP1B4-like isoform X1 [K01540]
* atp1b1b (107564268): sodium/potassium-transporting ATPase subunit beta-233-like [K01540]
* atp1b1a (107590643): sodium/potassium-transporting ATPase subunit beta-233-like [K01540]
* 107596104: sodium/potassium-transporting ATPase subunit beta-2-like isoform X1 [K01540]
* 107560232: protein ATP1B4-like isoform X1 [K01540]
* 107548644: sodium/potassium-transporting ATPase subunit beta-233-like [K01540]
* 107553263: sodium/potassium-transporting ATPase subunit beta-3-like [K01540]
* 107563307: sodium/potassium-transporting ATPase subunit beta-3-like [K01540]
* 107596594: ankyrin-3-like [K09259]
* ank3b (107593509): ankyrin-3 [K09259]
* 107553695: ankyrin-3-like [K09259]
* 107583514: ankyrin-3-like isoform X1 [K09259]
* sptan1 (107584527): spectrin alpha chain, non-erythrocytic 1 isoform X1 [K06114]
* 107600910: spectrin alpha chain, non-erythrocytic 1-like isoform X1 [K06114]
* sptbn1 (107557398): LOW QUALITY PROTEIN: spectrin beta chain, non-erythrocytic 1-like [K06115]
* 107602096: spectrin beta chain, non-erythrocytic 1-like [K06115]
* 107602097: LOW QUALITY PROTEIN: spectrin beta chain, non-erythrocytic 4-like [K06115]
* sptbn4a (107565414): spectrin beta chain, non-erythrocytic 4-like isoform X1 [K06115]
* 107597318: spectrin beta chain, non-erythrocytic 4-like [K06115]
* sptbn5 (107590938): spectrin beta chain, non-erythrocytic 5 [K06115]
* 107552386: spectrin beta chain, non-erythrocytic 1-like [K06115]
* 107576207: LOW QUALITY PROTEIN: spectrin beta chain, non-erythrocytic 4-like [K06115]
* 107596124: spectrin beta chain, non-erythrocytic 1-like isoform X1 [K23932]
* 107548459: spectrin beta chain, non-erythrocytic 1-like [K23932]
* 107603116: cysteine and glycine-rich protein 3-like [K09377]
* 107557279: cysteine and glycine-rich protein 3-like isoform X1 [K09377]
* csrp2 (107590526): cysteine and glycine-rich protein 2 [K09377]
* 107584021: cysteine and glycine-rich protein 2-like [K09377]
* 107587588: cysteine and glycine-rich protein 1-like [K09377]
* csrp1a (107559179): cysteine and glycine-rich protein 1-like [K09377]
* myh7ba (107599906): myosin-7-like isoform X1 [K24220]
* myh7bb (107562469): myosin-7-like isoform X1 [K24220]
* 107568178: myosin heavy chain, fast skeletal muscle-like [K24220]
* 107571573: myosin heavy chain, fast skeletal muscle-like [K24220]
* 107575389: myosin heavy chain, fast skeletal muscle [K24220]
* 107560867: myosin-7B-like [K24220]
* 107598006: myosin heavy chain, fast skeletal muscle-like [K24220]
* 107586102: myosin-7-like [K17751]
* 107560354: myosin-7-like [K17751]
* 107560364: myosin-7-like [K17751]
* 107560365: myosin-7-like isoform X1 [K17751]
* 107560368: myosin-7-like [K17751]
* 107589804: myosin-7 [K17751]
* myh7l (107589805): myosin-7-like [K17751]
* 107551888: LOW QUALITY PROTEIN: myosin-10-like [K10352]
* 107551906: myosin-11-like isoform X1 [K10352]
* myh9 (107563767): LOW QUALITY PROTEIN: myosin-9 [K10352]
* 107572814: myosin-9-like [K10352]
* myh9a (107581318): myosin-9-like [K10352]
* myh11a (107581334): myosin-11-like isoform X1 [K10352]
* 107581403: myosin-10-like [K10352]
* 107551920: myosin-9-like [K10352]
* 107555938: myosin light chain 1, skeletal muscle isoform-like [K05738]
* 107596080: myosin light chain 1, skeletal muscle isoform-like [K05738]
* 107557349: myosin light chain 3, skeletal muscle isoform-like [K12750]
* 107568487: myosin light chain 4-like [K12750]
* myl4 (107585102): myosin light chain 4 [K12750]
* 107598675: myosin light chain 3, skeletal muscle isoform-like [K12750]
* 107552143: myosin regulatory light chain 2 [K10351]
* 107563425: myosin regulatory light chain 2 [K10351]
* 107567947: myosin regulatory light chain 2 [K10351]
* 107553045: myosin regulatory light chain 2 [K10351]
* 107568547: myosin regulatory light chain 7 [K12754]
* 107554405: myosin regulatory light chain 7 [K12754]
* 107550934: myosin regulatory light chain 7 [K12754]
* myl9a (107569439): myosin regulatory light polypeptide 9 [K12755]
* 107554878: myosin regulatory light polypeptide 9-like [K12755]
* myl9b (107582309): myosin regulatory light polypeptide 9-like [K12755]
* 107554126: myosin regulatory light chain 2, skeletal muscle isoform [K12758]
* 107582990: myosin regulatory light chain 2, skeletal muscle isoform [K12758]
* 107572535: myosin regulatory light chain 2, skeletal muscle isoform type 2 [K12758]
* 107571443: myosin regulatory light chain 2, skeletal muscle isoform type 2 [K12758]
* 107590965: myosin-binding protein C, slow-type-like [K12557]
* 107588599: LOW QUALITY PROTEIN: myosin-binding protein C, slow-type-like [K12557]
* mybpc2a (107563985): myosin-binding protein C, fast-type isoform X1 [K12558]
* 107551135: myosin-binding protein C, fast-type-like [K12558]
* mybpc2b (107553381): myosin-binding protein C, cardiac-type-like [K12558]
* 107554890: myosin-binding protein C, cardiac-type-like [K12568]
* mybpc3 (107595066): LOW QUALITY PROTEIN: myosin-binding protein C, cardiac-type [K12568]
* 107595431: myosin-binding protein H-like [K24494]
* 107587590: myosin-binding protein H-like isoform X1 [K24494]
* mybpha (107601323): myosin-binding protein H-like [K24494]
* 107552947: actin, alpha skeletal muscle 2-like [K10354]
* 107598501: actin, alpha skeletal muscle 2 [K10354, K12314]
* acta1a (107594283): actin, alpha skeletal muscle 2 [K10354, K12314]
* 107601853: actin, alpha skeletal muscle 2-like [K10354, K12314]
* 107572152: actin, alpha cardiac muscle 1-like [K12314]
* actc1b (107598132): actin, alpha skeletal muscle [K12314]
* 107589168: actin, alpha cardiac muscle 1-like [K12314]
* 107549542: actin, alpha cardiac muscle 1 [K12314]
* 107549100: actin, alpha cardiac [K12314]
* 107601891: actin, alpha cardiac [K12314]
* 107594158: actin, alpha cardiac muscle 1-like [K12314]
* 107566179: troponin C, slow skeletal and cardiac muscles [K05865]
* 107568483: troponin C, slow skeletal and cardiac muscles [K05865]
* 107568847: troponin C, slow skeletal and cardiac muscles [K05865]
* 107593406: troponin C, slow skeletal and cardiac muscles [K05865]
* 107574299: troponin I, slow skeletal muscle-like isoform X1 [K10371]
* tnni1d (107597014): troponin I, slow skeletal muscle-like [K10371]
* tnni1c (107564917): troponin I, slow skeletal muscle-like [K10371]
* 107598157: troponin I, slow skeletal muscle-like [K10371]
* 107595451: troponin I, slow skeletal muscle-like [K10371]
* 107584059: troponin I, cardiac muscle-like [K10371]
* 107590806: troponin I, slow skeletal muscle-like isoform X1 [K10371]
* 107587589: troponin I, slow skeletal muscle-like [K10371]
* tnni4b.2 (107590807): troponin I, slow skeletal muscle-like [K10371]
* tnni4b.1 (107590808): troponin I, slow skeletal muscle-like [K10371]
* 107559161: troponin I, slow skeletal muscle-like [K10371]
* 107581287: troponin I, cardiac muscle-like [K10371]
* 107580633: troponin I, fast skeletal muscle-like [K10371]
* 107548340: troponin T, slow skeletal muscle-like isoform X1 [K10372]
* 107583024: troponin T, slow skeletal muscle-like isoform X1 [K10372]
* tnnc2.1 (107568845): troponin C, skeletal muscle [K12042]
* 107568846: troponin C, skeletal muscle [K12042]
* tnnc2.2 (107593400): troponin C, skeletal muscle [K12042]
* 107579181: troponin I, fast skeletal muscle-like [K12043]
* tnni2a.1 (107549279): troponin I, fast skeletal muscle-like [K12043]
* tnni2a.2 (107549280): troponin I, fast skeletal muscle-like [K12043]
* 107549281: troponin I, fast skeletal muscle-like isoform X1 [K12043]
* 107549283: troponin I, fast skeletal muscle-like isoform X1 [K12043]
* 107595254: troponin I, fast skeletal muscle-like [K12043]
* 107554604: troponin I, fast skeletal muscle-like [K12043]
* tnni2b.1 (107554605): troponin I, fast skeletal muscle-like [K12043]
* 107560121: troponin I, fast skeletal muscle-like [K12043]
* 107595230: troponin I, fast skeletal muscle-like [K12043]
* 107595231: troponin I, fast skeletal muscle-like [K12043]
* 107595232: troponin I, fast skeletal muscle-like [K12043]
* tnnt3a (107549286): troponin T, fast skeletal muscle isoforms-like [K12046]
* 107554644: troponin T, fast skeletal muscle isoforms-like isoform X1 [K12046]
* 107590986: troponin T, fast skeletal muscle isoforms-like isoform X1 [K12046]
* 107598156: troponin T, cardiac muscle isoforms-like isoform X1 [K12045]
* 107560724: troponin T, cardiac muscle-like isoform X1 [K12045]
* tnnt2b (107595452): troponin T, cardiac muscle isoforms-like [K12045]
* 107587623: troponin T, cardiac muscle isoforms-like [K12045]
* tnnt2d (107590810): troponin T, cardiac muscle isoforms-like [K12045]
* 107579864: troponin T, cardiac muscle isoforms-like [K12045]
* 107559170: troponin T, cardiac muscle-like [K12045]
* 107579987: troponin T, cardiac muscle isoforms-like [K12045]
* 107586022: tropomyosin alpha-1 chain-like [K10373]
* 107557977: tropomyosin alpha-1 chain-like [K10373]
* 107593075: tropomyosin alpha-1 chain [K10373]
* tpm2 (107572193): tropomyosin beta chain isoform X1 [K10374]
* tpm1 (107589334): tropomyosin alpha-1 chain-like isoform X1 [K09290]
* tpm3 (107599555): tropomyosin alpha-3 chain isoform X1 [K09290]
* 107561904: tropomyosin alpha-1 chain isoform X1 [K10375]
* tpm4 (107588080): tropomyosin alpha-4 chain isoform X1 [K10375]
* 107552722: tropomyosin alpha-1 chain-like isoform X1 [K10375]
* 107596277: tropomyosin alpha-1 chain-like [K10375]
* ttn.2 (107601611): titin-like [K12567; EC 2.7.11.1]
* 107601612: titin-like [K12567; EC 2.7.11.1]
* 107572098: myotilin-like [K19875]
* 107573551: myotilin-like [K19875]
* 107582871: telethonin-like [K19879]
* 107592532: telethonin-like [K19879]
* 107556967: telethonin-like [K19879]
* tcap (107590785): telethonin-like [K19879]
* synpo2a (107561512): synaptopodin-2-like [K24066]
* neb (107555048): nebulin [K18267]
* 107555350: nebulin-like [K18267]
* 107574249: nebulette-like [K25865]
* nebl (107586652): nebulette [K25865]
* 107568548: myozenin-1-like [K26050]
* myoz2a (107561513): myozenin-2-like isoform X1 [K26050]
* 107590067: myozenin-2-like [K26050]
* myoz2b (107572691): myozenin-2-like [K26050]
* myoz1b (107552748): myozenin-1-like [K26050]
* 107552991: myozenin-2-like isoform X1 [K26050]
* 107582765: myozenin-1-like [K26050]
* 107601804: myozenin-1-like [K26050]
* 107559336: PDZ and LIM domain protein 1-like [K23353]
* pdlim4 (107562166): PDZ and LIM domain protein 4 [K23353]
* 107565117: PDZ and LIM domain protein 2-like [K23353]
* pdlim3b (107600156): PDZ and LIM domain protein 3-like isoform X1 [K23353]
* 107548241: PDZ and LIM domain protein 2-like [K23353]
* pdlim3a (107558198): PDZ and LIM domain protein 3 isoform X1 [K23353]
* 107581970: PDZ and LIM domain protein 4-like [K23353]
* 107601889: PDZ and LIM domain protein 1-like [K23353]
* 107577659: PDZ and LIM domain protein 3-like [K23353]
* 107549298: F-actin-capping protein subunit alpha-1-like [K10364]
* 107562781: F-actin-capping protein subunit alpha-1-like [K10364]
* 107569798: F-actin-capping protein subunit alpha-1-like [K10364]
* 107591757: F-actin-capping protein subunit alpha-1-like [K10364]
* capzb (107569757): F-actin-capping protein subunit beta isoform X1 [K10365]
* xirp2b (107558607): xin actin-binding repeat-containing protein 2-like [K27381]
* 107589818: xin actin-binding repeat-containing protein 1-like isoform X1 [K27381]
* 107584781: xin actin-binding repeat-containing protein 2-like isoform X1 [K27381]
* xirp2a (107581361): xin actin-binding repeat-containing protein 2-like isoform X1 [K27381]
* xirp1 (107585289): xin actin-binding repeat-containing protein 1-like isoform X1 [K27381]
* 107600691: xin actin-binding repeat-containing protein 2-like [K27381]
* nrap (107566730): nebulin-related-anchoring protein [K24421]
* 107565072: LOW QUALITY PROTEIN: myopalladin-like [K22028]
* mypn (107562382): myopalladin-like [K22028]
* 107558981: PDZ and LIM domain protein 5-like [K19867]
* 107560827: PDZ and LIM domain protein 5-like [K19867]
* 107564363: PDZ and LIM domain protein 5-like [K19867]
* pdlim5a (107594568): PDZ and LIM domain protein 5-like [K19867]
* 107594933: PDZ and LIM domain protein 7 isoform X1 [K19867]
* 107595742: PDZ and LIM domain protein 7-like isoform X1 [K19867]
* ldb3b (107552745): LIM domain-binding protein 3-like [K19867]
* 107563037: LIM domain-binding protein 3-like [K19867]
* ldb3a (107601817): LIM domain-binding protein 3 isoform X1 [K19867]
* 107601777: LIM domain-binding protein 3-like [K19867]
* 107598014: tropomodulin-4-like [K10370]
* 107550632: tropomodulin-2-like [K10370]
* tmod1 (107557950): tropomodulin-1 isoform X1 [K10370]
* 107588545: tropomodulin-3-like [K10370]
* tmod4 (107587825): tropomodulin-4 isoform X1 [K10370]
* 107596670: zyxin [K06273]
* zyx (107569995): zyxin [K06273]
* 107601127: four and a half LIM domains protein 1-like [K14365]
* 107560651: four and a half LIM domains protein 1-like isoform X1 [K14365]
* fhl1b (107548848): four and a half LIM domains protein 1-like [K14365]
* 107596312: four and a half LIM domains protein 2 isoform X1 [K14380]
* 107551050: four and a half LIM domains protein 2-like [K14380]
* 107559916: four and a half LIM domains protein 2-like [K14380]
* 107597118: four and a half LIM domains protein 3-like [K24414]
* 107587754: four and a half LIM domains protein 3-like [K24414]
* lmod2b (107581005): leiomodin-2-like [K22030]
* 107561406: leiomodin-1-like [K22030]
* 107601344: leiomodin-3-like [K22030]
* 107594521: leiomodin-2-like [K22030]
* lmod2a (107598883): leiomodin-2-like [K22030]
* 107575736: leiomodin-2-like [K22030]
* 107556303: leiomodin-1-like [K22030]
* 107584027: leiomodin-2-like [K22030]
* 107594132: leiomodin-3-like [K22030]
* 107600604: leiomodin-1-like [K22030]
* 107583650: ankyrin repeat domain-containing protein 1-like [K21433]
* ankrd1a (107554047): ankyrin repeat domain-containing protein 1 [K21433]
* ankrd1b (107584237): ankyrin repeat domain-containing protein 1-like [K21433]
* ankrd2 (107586109): ankyrin repeat domain-containing protein 2-like [K21434]
* 107554617: formin-like protein 1 [K23957]
* 107555408: formin-like protein 2 [K23957]
* fmnl2a (107559537): formin-like protein 2 isoform X1 [K23957]
* fmnl2b (107566322): formin-like protein 2 isoform X1 [K23957]
* 107568411: formin-like protein 3 isoform X1 [K23957]
* 107590427: formin-like protein 1 [K23957]
* 107593903: formin-like protein 3 isoform X1 [K23957]
* 107599699: formin-like protein 1 isoform X1 [K23957]
* fmnl1a (107601298): formin-like protein 1 isoform X1 [K23957]
* inf2 (107564026): inverted formin-2 isoform X1 [K23958]
* daam1a (107564981): disheveled-associated activator of morphogenesis 1-like [K04512]
* 107566105: LOW QUALITY PROTEIN: disheveled-associated activator of morphogenesis 2-like [K04512]
* 107583612: disheveled-associated activator of morphogenesis 1-like [K04512]
* 107553728: disheveled-associated activator of morphogenesis 2-like isoform X1 [K04512]
* 107568119: disheveled-associated activator of morphogenesis 1-like [K04512]
* 107601912: disheveled-associated activator of morphogenesis 1-like [K04512]
* 107588363: diaphanous 1 [K05740]
* 107596349: diaphanous 1 [K05740]
* 107554827: protein diaphanous homolog 2-like [K05741]
* diaph2 (107593228): protein diaphanous homolog 2-like [K05741]
* 107556337: protein diaphanous homolog 3-like [K05745]
* 107581615: protein diaphanous homolog 3-like [K05745]
* 107553643: formin-2-like [K02184]
* 107574504: formin-2-like [K02184]
* 107570398: formin-2-like [K02184]
* fmn2a (107583499): formin-2-like [K02184]
* 107566060: myomesin-2-like [K24495]
* 107585882: myomesin-1-like [K24495]
* 107556630: M-protein, striated muscle-like [K24495]
* 107572023: myomesin-2-like [K24495]
* myom1b (107601145): myomesin-1-like [K24495]
* 107597144: myomesin-2-like isoform X1 [K24495]
* myom3 (107601972): myomesin-3 [K24495]
* 107563022: gamma-enolase [K01689; EC 4.2.1.11]
* 107575564: beta-enolase-like [K01689; EC 4.2.1.11]
* 107549876: gamma-enolase-like [K01689; EC 4.2.1.11]
* 107593367: enolase-like [K01689; EC 4.2.1.11]
* eno3 (107573930): beta-enolase [K01689; EC 4.2.1.11]
* 107584483: alpha-enolase-like [K01689; EC 4.2.1.11]
* 107568188: enolase-like [K01689; EC 4.2.1.11]
* eno1a (107591100): enolase isoform X1 [K01689; EC 4.2.1.11]
* 107564962: ankyrin-2-like [K09255]
* 107561528: LOW QUALITY PROTEIN: ankyrin-2-like [K09255]
* ank2a (107562978): ankyrin-2-like isoform X1 [K09255]
* 107559840: ankyrin-2-like isoform X1 [K09255]
* 107548480: creatine kinase M-type [K27382; EC 2.7.3.2]
* 107601735: creatine kinase M-type-like [K27382; EC 2.7.3.2]
* 107596144: creatine kinase M-type-like [K27382; EC 2.7.3.2]
* 107585550: creatine kinase M-type-like [K27382; EC 2.7.3.2]
* 107588442: creatine kinase B-type-like [K27382; EC 2.7.3.2]
* trim54 (107602207): tripartite motif-containing protein 54-like [K10653]
* 107598093: tripartite motif-containing protein 54-like [K10653]
* 107590338: tripartite motif-containing protein 55-like isoform X1 [K10654]
* trim55a (107602634): E3 ubiquitin-protein ligase TRIM63-like isoform X1 [K10654]
* trim101 (107560876): tripartite motif-containing protein 54-like [K10654]
* 107566990: tripartite motif-containing protein 55-like [K10654]
* 107586797: tripartite motif-containing protein 55-like isoform X1 [K10654]
* 107586317: E3 ubiquitin-protein ligase TRIM63-like isoform X1 [K10655; EC 2.3.2.27]
* 107583806: AMP deaminase 3-like isoform X1 [K01490; EC 3.5.4.6]
* ampd1 (107598968): AMP deaminase 1 isoform X1 [K01490; EC 3.5.4.6]
* 107569657: AMP deaminase 3-like isoform X1 [K01490; EC 3.5.4.6]
* ampd2b (107550495): AMP deaminase 2-like isoform X1 [K01490; EC 3.5.4.6]
* 107571172: AMP deaminase 2-like isoform X1 [K01490; EC 3.5.4.6]
* 107591850: AMP deaminase 2-like [K01490; EC 3.5.4.6]
* ampd3a (107553012): AMP deaminase 3-like isoform X1 [K01490; EC 3.5.4.6]
* obscna (107585905): obscurin-like [K17531; EC 2.7.11.1]
* obscnb (107555247): obscurin-like [K17531; EC 2.7.11.1]
* capn3a (107586853): calpain-3-like [K08573; EC 3.4.22.54]
* 107563701: plectin-like [K10388]
* 107592072: plectin-like [K10388]
* 107559021: plectin-like [K10388]
* 107564969: nesprin-3-like [K21761]
* 107583620: nesprin-3-like [K21761]
* 107556168: nesprin-1-like [K19326]
* 107594101: nesprin-1-like [K19326]
* 107586628: nesprin-1-like [K19326]
* 107589647: nesprin-1-like [K19326]
* 107555741: nesprin-1-like [K19326]
* 107578855: nesprin-1-like [K19326]
* 107568118: LOW QUALITY PROTEIN: nesprin-2-like [K19346]
* 107601897: nesprin-2-like [K19346]
* 107569809: SUN domain-containing protein 2-like isoform X1 [K19347]
* 107549316: LOW QUALITY PROTEIN: SUN domain-containing protein 2-like [K19347]
* 107565618: SUN domain-containing protein 1-like isoform X1 [K19347]
* sun1a (107569195): SUN domain-containing protein 1-like isoform X1 [K19347]
* 107596602: SUN domain-containing protein 1-like [K19347]
* 107563232: SUN domain-containing protein 1-like isoform X1 [K19347]
* tmem43 (107571575): transmembrane protein 43 [K27488]
* 107570273: emerin-like [K12569]
* 107560939: emerin-like [K12569]
* 107576831: emerin-like [K12569]
* 107601526: lamin-B receptor-like isoform X1 [K19532; EC 1.3.1.70]
* 107553478: lamin-B receptor-like [K19532; EC 1.3.1.70]
* 107598000: lamin-A-like [K12641]
* 107587813: lamin-A-like [K12641]
* lmnb2 (107559823): lamin-B2-like [K07611]
* 107548816: lamin-B2-like [K07611]
* lmnb1 (107565846): lamin-B1 [K07611]
* lmnl3 (107570199): lamin-L(III)-like isoform X1 [K07611]

The pathway described above: Cytoskeleton in muscle cells - Sinocyclocheilus grahami (golden-line barbel)
KEGG pathway sgh04820
Class: Cellular Processes > Cell motility

Related pathways:
* ECM-receptor interaction; Motor proteins
